One subsystem of EMBL GEMs Sediminibacillus halophilus CGMCC 1 6199, a genome-scale metabolic model of Sediminibacillus halophilus CGMCC 1 6199: 18 reactions and 9 genes.
The model file names no subsystems; reactions are grouped by the subsystem or pathway that their identifiers have in BiGG, VMH, KEGG or MetaCyc, so a group may be only a fragment of its pathway.

- H2O + Two disacharide linked murein units, pentapeptide crosslinked tetrapeptide (A2pm->D-ala) (middle of chain) => Two linked disacharide pentapeptide and tetrapeptide murein units (uncrosslinked, middle of chain) in the periplasm. Murein D,D-endopeptidase (murein5px4p) (periplasm), encoded by WP_074598289.1.
- H2O + Three disacharide linked murein units (tetrapeptide crosslinked tetrapeptide (A2pm->D-ala) & tetrapeptide corsslinked tetrapeptide (A2pm->D-ala)) (middle of chain) => Three disacharide linked murein units (tetrapeptide crosslinked tetrapeptide (A2pm->D-ala), one uncrosslinked tetrapaptide) (middle of chain) in the periplasm. Murein D,D-endopeptidase (murein4px4px4p) (periplasm), encoded by WP_074598289.1.
- Three disacharide linked murein units (tetrapeptide crosslinked tetrapeptide (A2pm->D-ala), one uncrosslinked tetrapaptide) (middle of chain) => N-Acetyl-D-glucosamine(anhydrous)N-Acetylmuramyl-tetrapeptide + Two disacharide linked murein units, tetrapeptide corsslinked tetrapeptide (A2pm->D-ala) (middle of chain) in the periplasm. Murein lytic transglycosylase (murein4px4p4p) (periplasm), encoded by WP_074599977.1 or WP_074600827.1.
- N-Acetyl-D-glucosamine(anhydrous)N-Acetylmuramyl-tetrapeptide + H2O => L-alanine-D-glutamate-meso-2,6-diaminoheptanedioate-D-alanine + N-Acetyl-D-glucosamine(anhydrous)N-Acetylmuramic acid in the periplasm. N-Acetyl-D-glucosamine(anhydrous)N-Acetylmuramyl-tetrapeptide amidase (periplasm), encoded by WP_074598581.1.
- N-Acetyl-D-glucosamine(anhydrous)N-Acetylmuramyl-tetrapeptide [periplasm] + H+ [periplasm] => N-Acetyl-D-glucosamine(anhydrous)N-Acetylmuramyl-tetrapeptide [cytosol] + H+ [cytosol]. GlcNAc-anhMurNAc tetrapeptide transport in via proton symport (periplasm), no gene assigned.
- N-Acetyl-D-glucosamine(anhydrous)N-Acetylmuramyl-tetrapeptide + H2O => D-Alanine + N-Acetyl-D-glucosamine(anhydrous)N-Acetylmuramyl-tripeptide in the cytosol. N-Acetyl-D-glucosamine(anhydrous)N-Acetylmuramyl-tetrapeptide L,D-carboxypeptidase, encoded by WP_074599904.1.
- N-Acetyl-D-glucosamine(anhydrous)N-Acetylmuramyl-tripeptide + H2O => N-Acetyl-D-glucosamine + 1,6-anhydrous-N-Acetylmuramyl-tripeptide in the cytosol. N-Acetyl-D-glucosamine(anhydrous)N-Acetylmuramyl-tripeptide beta -1,4-N-acetylglucosaminidase, no gene assigned.
- N-Acetyl-D-glucosamine + ATP => N-Acetyl-D-glucosamine 6-phosphate + ADP + H+ in the cytosol. N-acetylglucosamine kinase (EC 2.7.1.59), no gene assigned.
- 1,6-anhydrous-N-Acetylmuramyl-tripeptide + H2O => L-alanine-D-glutamate-meso-2,6-diaminoheptanedioate + 1,6-anhydrous-N-Acetylmuramate in the cytosol. Anhydrous-N-Acetylmuramyl-tripeptide amidase, encoded by WP_074598581.1.
- L-alanine-D-glutamate-meso-2,6-diaminoheptanedioate + ATP + UDP-N-acetylmuramate => ADP + H+ + Phosphate + UDP-N-acetylmuramoyl-L-alanyl-D-gamma-glutamyl-meso-2,6-diaminopimelate in the cytosol. UDP-N-acetylmuramate:L-alanyl-gamma-D-glutamyl-meso-diaminopimelate ligase, no gene assigned.
- 1,6-anhydrous-N-Acetylmuramate + ATP + H2O => N-acetylmuramate 6-phosphate + ADP + H+ in the cytosol. 1,6-anhydrous-N-Acetylmuramate kinase, encoded by WP_074598630.1.
- H2O + Two disacharide linked murein units, tetrapeptide corsslinked tetrapeptide (A2pm->D-ala) (middle of chain) => Two linked disacharide tetrapeptide murein units (uncrosslinked, middle of chain) in the periplasm. Murein D,D-endopeptidase (murein4px4p) (periplasm), encoded by WP_074598289.1.
- Two linked disacharide tetrapeptide murein units (uncrosslinked, middle of chain) => 2 N-Acetyl-D-glucosamine(anhydrous)N-Acetylmuramyl-tetrapeptide in the periplasm. Murein lytic transglycosylase (murein4p4p) (periplasm), encoded by WP_074599977.1 or WP_074600827.1.
- H2O + Two disacharide linked murein units, tripeptide crosslinked tripeptide (A2pm->A2pm) (middle of chain) => Two linked disacharide tripeptide murein units (uncrosslinked, middle of chain) in the periplasm. Murein L,D-endopeptidase (murein3px3p) (periplasm), encoded by WP_074597327.1 or WP_074598548.1 or WP_074599302.1.
- Two linked disacharide tripeptide murein units (uncrosslinked, middle of chain) => 2 N-Acetyl-D-glucosamine(anhydrous)N-Acetylmuramyl-tripeptide in the periplasm. Murein lytic transglycosylase (murein3p3p) (periplasm), encoded by WP_074599977.1 or WP_074600827.1.
- N-Acetyl-D-glucosamine(anhydrous)N-Acetylmuramyl-tripeptide [periplasm] + H+ [periplasm] => N-Acetyl-D-glucosamine(anhydrous)N-Acetylmuramyl-tripeptide [cytosol] + H+ [cytosol]. GlcNAc-anhMurNAc tripeptide transport in via proton symport (periplasm), no gene assigned.
- H2O + Two disacharide linked murein units, pentapeptide corsslinked tripeptide (A2pm->A2pm) (middle of chain) => Two linked disacharide pentapeptide and tripeptide murein units (uncrosslinked, middle of chain) in the periplasm. Murein L,D-endopeptidase (murein5px3p) (periplasm), encoded by WP_074597327.1 or WP_074598548.1 or WP_074599302.1.
- Two linked disacharide tetrapeptide and tripeptide murein units (uncrosslinked, middle of chain) => N-Acetyl-D-glucosamine(anhydrous)N-Acetylmuramyl-tripeptide + N-Acetyl-D-glucosamine(anhydrous)N-Acetylmuramyl-tetrapeptide in the periplasm. Murein lytic transglycosylase (murein4p3p) (periplasm), encoded by WP_074599977.1 or WP_074600827.1.

Subsystem: Murein Recycling